Hydrogen sulfide biosynthesis in Effusibacillus lacus

Class: Sulfur metabolism. Proteins placed by automatic annotation (unreviewed entries).

Sub-pathway: sulfite from sulfate
Step 1 of 3: sulfate adenylyltransferase (EC 2.7.7.4). Genes: sat (EFBL_0020, A0A292YHW9)
  sulfate + ATP + H(+) = adenosine 5'-phosphosulfate + diphosphate [RHEA:18133]

Sub-pathway: hydrogen sulfide from sulfite (NADPH route)
Step 1 of 1: assimilatory sulfite reductase (NADPH) (EC 1.8.1.2). Genes: cysI (EFBL_0701, A0A292YFV2)
  hydrogen sulfide + 3 NADP(+) + 3 H2O = sulfite + 3 NADPH + 4 H(+) [RHEA:13801]
